Peptidoglycan biosynthesis in Acidilutibacter cellobiosedens

Class: Cell wall biogenesis. Proteins placed by automatic annotation (unreviewed entries).

Member: D-alanine--D-alanine ligase (EC 6.3.2.4). Genes: vanG (EQM13_06370, A0A410QBJ6), ddl (EQM13_12945, A0A410QEK9)
  2 D-alanine + ATP = D-alanyl-D-alanine + ADP + phosphate + H(+) [RHEA:11224]
Member: UDP-N-acetylmuramate dehydrogenase (EC 1.3.1.98). Genes: murB (EQM13_04690, A0A410QAL9)
  UDP-N-acetyl-alpha-D-muramate + NADP(+) = UDP-N-acetyl-3-O-(1-carboxyvinyl)-alpha-D-glucosamine + NADPH + H(+) [RHEA:12248]
Member: glutamate racemase (EC 5.1.1.3). Genes: murI (EQM13_02775, A0A410Q9L7)
  L-glutamate = D-glutamate [RHEA:12813]
Member: UDP-N-acetylmuramoyl-L-alanine--D-glutamate ligase (EC 6.3.2.9). Genes: murD (EQM13_11060, A0A410QDL0)
  UDP-N-acetyl-alpha-D-muramoyl-L-alanine + D-glutamate + ATP = UDP-N-acetyl-alpha-D-muramoyl-L-alanyl-D-glutamate + ADP + phosphate + H(+) [RHEA:16429]
Member: UDP-N-acetylglucosamine 1-carboxyvinyltransferase (EC 2.5.1.7). Genes: murA (EQM13_03270, A0A410Q9W2), murA (EQM13_11045, A0A410QDX2), murA (EQM13_17805, A0A410QHD3)
  phosphoenolpyruvate + UDP-N-acetyl-alpha-D-glucosamine = UDP-N-acetyl-3-O-(1-carboxyvinyl)-alpha-D-glucosamine + phosphate [RHEA:18681]
Member: UDP-N-acetylmuramate--L-alanine ligase (EC 6.3.2.8). Genes: murC (EQM13_14975, A0A410QG18)
  UDP-N-acetyl-alpha-D-muramate + L-alanine + ATP = UDP-N-acetyl-alpha-D-muramoyl-L-alanine + ADP + phosphate + H(+) [RHEA:23372]
Member: UDP-N-acetylmuramoyl-L-alanyl-D-glutamate--2,6-diaminopimelate ligase (EC 6.3.2.13). Genes: murE (EQM13_11070, A0A410QE22)
  UDP-N-acetyl-alpha-D-muramoyl-L-alanyl-D-glutamate + meso-2,6-diaminopimelate + ATP = UDP-N-acetyl-alpha-D-muramoyl-L-alanyl-gamma-D-glutamyl-meso-2,6-diaminopimelate + ADP + phosphate + H(+) [RHEA:23676]
Member: peptidoglycan glycosyltransferase (EC 2.4.99.28). Genes: rodA (EQM13_13150, A0A410QEJ1)
  [GlcNAc-(1->4)-Mur2Ac(oyl-L-Ala-gamma-D-Glu-L-Lys-D-Ala-D-Ala)](n)-di-trans,octa-cis-undecaprenyl diphosphate + beta-D-GlcNAc-(1->4)-Mur2Ac(oyl-L-Ala-gamma-D-Glu-L-Lys-D-Ala-D-Ala)-di-trans,octa-cis-undecaprenyl diphosphate = [GlcNAc-(1->4)-Mur2Ac(oyl-L-Ala-gamma-D-Glu-L-Lys-D-Ala-D-Ala)](n+1)-di-trans,octa-cis-undecaprenyl diphosphate + di-trans,octa-cis-undecaprenyl diphosphate + H(+) [RHEA:23708]
Member: phospho-N-acetylmuramoyl-pentapeptide-transferase (EC 2.7.8.13). Genes: mraY (EQM13_11065, A0A410QHK5)
  UDP-N-acetyl-alpha-D-muramoyl-L-alanyl-gamma-D-glutamyl-meso-2,6-diaminopimeloyl-D-alanyl-D-alanine + di-trans,octa-cis-undecaprenyl phosphate = di-trans,octa-cis-undecaprenyl diphospho-N-acetyl-alpha-D-muramoyl-L-alanyl-D-glutamyl-meso-2,6-diaminopimeloyl-D-alanyl-D-alanine + UMP [RHEA:28386]
Member: undecaprenyldiphospho-muramoylpentapeptide beta-N-acetylglucosaminyltransferase (EC 2.4.1.227). Genes: murG (EQM13_11050, A0A410QDM2)
  di-trans,octa-cis-undecaprenyl diphospho-N-acetyl-alpha-D-muramoyl-L-alanyl-D-glutamyl-meso-2,6-diaminopimeloyl-D-alanyl-D-alanine + UDP-N-acetyl-alpha-D-glucosamine = di-trans,octa-cis-undecaprenyl diphospho-[N-acetyl-alpha-D-glucosaminyl-(1->4)]-N-acetyl-alpha-D-muramoyl-L-alanyl-D-glutamyl-meso-2,6-diaminopimeloyl-D-alanyl-D-alanine + UDP + H(+) [RHEA:31227]
Other members. Genes: murJ (EQM13_03060, A0A410Q9F1), EQM13_06510 (A0A410QB91), EQM13_09115 (A0A410QCL2), EQM13_09085 (A0A410QCL7), murJ (EQM13_10270, A0A410QD88), EQM13_11640 (A0A410QDY4), EQM13_14075 (A0A410QEU6), EQM13_02730 (A0A410QHB8)
